UMP biosynthesis via de novo pathway in Oxobacter pfennigii

Class: Pyrimidine metabolism. Proteins placed by automatic annotation (unreviewed entries).

Sub-pathway: (S)-dihydroorotate from bicarbonate
Step 1 of 3: carbamoyl-phosphate synthase (glutamine-hydrolyzing) (EC 6.3.5.5); glutaminase (EC 3.5.1.2). Genes: carA_2 (OXPF_41130, A0A0N8NSL0), carA_1 (OXPF_04350, A0A0P8WDG0)
  hydrogencarbonate + L-glutamine + 2 ATP + H2O = carbamoyl phosphate + L-glutamate + 2 ADP + phosphate + 2 H(+) [RHEA:18633]
  L-glutamine + H2O = L-glutamate + NH4(+) [RHEA:15889]
Step 1 of 3: carbamoyl-phosphate synthase (glutamine-hydrolyzing) (EC 6.3.5.5); carbamoyl-phosphate synthase (ammonia) (EC 6.3.4.16). Genes: carB_1 (OXPF_04360, A0A0P8X586), carB_2 (OXPF_41120, A0A0P9AB91)
  hydrogencarbonate + L-glutamine + 2 ATP + H2O = carbamoyl phosphate + L-glutamate + 2 ADP + phosphate + 2 H(+) [RHEA:18633]
  hydrogencarbonate + NH4(+) + 2 ATP = carbamoyl phosphate + 2 ADP + phosphate + 2 H(+) [RHEA:18029]
Step 2 of 3: aspartate carbamoyltransferase (EC 2.1.3.2). Genes: pyrB (OXPF_34880, A0A0N8NSR0)
  carbamoyl phosphate + L-aspartate = N-carbamoyl-L-aspartate + phosphate + H(+) [RHEA:20013]
Step 3 of 3: dihydroorotase (EC 3.5.2.3). Genes: pyrC (OXPF_34860, A0A0P8W2K0)
  (S)-dihydroorotate + H2O = N-carbamoyl-L-aspartate + H(+) [RHEA:24296]

Sub-pathway: orotate from (S)-dihydroorotate (NAD(+) route)
Step 1 of 1: dihydroorotate dehydrogenase (NAD(+)) (EC 1.3.1.14). Genes: pyrD (OXPF_34840, A0A0P8W557)
  (S)-dihydroorotate + NAD(+) = orotate + NADH + H(+) [RHEA:13513]
  (S)-dihydroorotate + A = orotate + AH2 [RHEA:18073]

Sub-pathway: UMP from orotate
Step 1 of 2: orotate phosphoribosyltransferase (EC 2.4.2.10). Genes: pyrE (OXPF_17320, A0A0P8W7L1)
  orotidine 5'-phosphate + diphosphate = orotate + 5-phospho-alpha-D-ribose 1-diphosphate [RHEA:10380]
Step 2 of 2: orotidine-5'-phosphate decarboxylase (EC 4.1.1.23). Genes: pyrF (OXPF_17310, A0A0P8YY10)
  orotidine 5'-phosphate + H(+) = UMP + CO2 [RHEA:11596]

Not placed at a step:
Other members. Genes: pyrK_2 (OXPF_34850, A0A0P8YSR7)
